A KEGG organism pathway
Organism: Cupriavidus taiwanensis (Prokaryotes > Bacteria > Betaproteobacteria > Cupriavidus)
Derived from the reference map by orthology, which does not show that the pathway is active here.

[Genes]
* ddlB (RALTA_A2727): D-alanine-D-alanine ligase B, affects cell division [K01921; EC 6.3.2.4]
* dadX (RALTA_A1734): alanine racemase 2, PLP-binding [K01775; EC 5.1.1.1]
* murF (RALTA_A2733): D-alanine:D-alanine-adding enzyme [K01929; EC 6.3.2.10]
* mraY (RALTA_A2732): phospho-N-acetylmuramoyl-pentapeptide transferase [K01000; EC 2.7.8.13]
* murG (RALTA_A2729): UDP-N-acetylglucosamine:N-acetylmuramyl-(pentapeptide) pyrophosphoryl-undecaprenol N-acetylglucosamine transferase [K02563; EC 2.4.1.227]

The pathway described above: Vancomycin resistance - Cupriavidus taiwanensis
KEGG pathway cti01502
Class: Human Diseases > Drug resistance: antimicrobial

Vancomycin (VCM) is a glycopeptide antibiotic agent that inhibits the synthesis of peptidolgycan in the production of bacterial cell walls. It is active in most Gram-positive bacteria and acts by binding to the D-Ala-D-Ala C-terminus of pentapeptide, thus blocking the addition of subunits to the peptidoglycan backbone. The resistance to VCM was first described among enterococci in the late 1980s in Europe. Subsequently, vancomycin-resistant enteococci (VRE) have been observed in many countries. The genes encoding resistance are carried on plasmids that can tranfer themselves from cell to cell and on tranponsons that can jump from plamids to the chromosome. Up to now, at least six resistance operon types are characterized, namely VanA, VanB, VanC, VanD, VanE and VanG. The VanA and VanB operons are detected on plasmids or in the chromosome, whereas the rest are found in the chromosome. In addition, Streptomyces, which is non-pathogenic, non-glycopeptide-producing actinomycete, also shows high-level resistance to VCM. In Streptomyces, novel genes (vanK and vanJ) are characterized with no counterparts found in the resistance clusters of pathogenic bacteria. The expression of vancomycin resistance pathway is induced by the VanS-VanR two component system, and D-Ala-D-Lac or D-Ala-D-Ser dipsipeptides are formed in place of D-Ala-D-Ala dipeptide. Thus, VCM cannot bind to pentadepsipeptide[D-Lac] or pentadepsipeptide[D-Ser]. The D-Ala-D-Lac variation shows high levels of resistance to VCM, especially in VanA type, wheras the D-Ala-D-Ser variation shows low levels of resistance. The modified pepidoglycan can interact with cross-linking enzymes (PBPs), thus cell wall is successfully formed.
